beta-Alanine metabolism - Rhizobium johnstonii
KEGG pathway rle00410
Organism: Rhizobium johnstonii (Prokaryotes > Bacteria > Alphaproteobacteria > Rhizobium)
Derived from the reference map by orthology, which does not show that the pathway is active here.
Class: Metabolism > Metabolism of other amino acids

## Pyrimidine degradation, uracil => beta-alanine, thymine => 3-aminoisobutanoate (module M00046, complete in this genome)
Step 1: Uracil <=> 5,6-Dihydrouracil. 5,6-Dihydrouracil + NAD+ <=> Uracil + NADH + H+ (R00977, EC 1.3.1.1). Catalysed by dihydropyrimidine dehydrogenase (NAD+) subunit PreT: RL3707; dihydropyrimidine dehydrogenase (NAD+) subunit PreA: pydA (RL3708).
Step 2: 5,6-Dihydrouracil <=> 3-Ureidopropionate. 5,6-Dihydrouracil + H2O <=> 3-Ureidopropionate (R02269, EC 3.5.2.2). Catalysed by dihydropyrimidinase: dht (RL3718), RL4487, pRL120126.
Step 3: 3-Ureidopropionate <=> beta-Alanine. 3-Ureidopropionate + H2O <=> beta-Alanine + CO2 + Ammonia (R00905, EC 3.5.1.6). Catalysed by beta-ureidopropionase / N-carbamoyl-L-amino-acid hydrolase: pRL120159, amaB (RL0367), atcC (RL3716).
Step 4: New starting compound: Thymine => (R)-5,6-Dihydrothymine. (R)-5,6-Dihydrothymine + NAD+ <=> Thymine + NADH + H+ (R11026, EC 1.3.1.1). Catalysed by dihydropyrimidine dehydrogenase (NAD+) subunit PreT: RL3707; dihydropyrimidine dehydrogenase (NAD+) subunit PreA: pydA.
Step 5: (R)-5,6-Dihydrothymine => (R)-3-Ureidoisobutyrate. (R)-5,6-Dihydrothymine + H2O <=> (R)-3-Ureidoisobutyrate (R03055, EC 3.5.2.2). Catalysed by dihydropyrimidinase: dht, RL4487, pRL120126.
Step 6: (R)-3-Ureidoisobutyrate => (R)-3-Amino-2-methylpropanoate. (R)-3-Ureidoisobutyrate + H2O <=> (R)-3-Amino-2-methylpropanoate + CO2 + Ammonia (R04666, EC 3.5.1.6). Catalysed by beta-ureidopropionase / N-carbamoyl-L-amino-acid hydrolase: pRL120159, amaB, atcC.

## Further reactions
- Propanoyl-CoA <=> Propenoyl-CoA. Electron-transferring flavoprotein + Propanoyl-CoA <=> Reduced electron-transferring flavoprotein + Propenoyl-CoA (R04432, EC 1.3.8.1). Catalysed by butyryl-CoA dehydrogenase: pRL100302.
- Propenoyl-CoA <=> 3-Hydroxypropionyl-CoA. 3-Hydroxypropionyl-CoA <=> Propenoyl-CoA + H2O (R03045, EC 4.2.1.17). Catalysed by enoyl-CoA hydratase: RL0373; 3-hydroxyacyl-CoA dehydrogenase / enoyl-CoA hydratase / 3-hydroxybutyryl-CoA epimerase: RL0594.
- 3-Oxopropanoate => Acetyl-CoA. 3-Oxopropanoate + CoA + NAD+ <=> Acetyl-CoA + CO2 + NADH + H+ (R00705, EC 1.2.1.18, 1.2.1.27). Catalysed by malonate-semialdehyde dehydrogenase (acetylating) / methylmalonate-semialdehyde dehydrogenase: iolA (RL0776).
- 3-Oxopropanoate => Acetyl-CoA. 3-Oxopropanoate + CoA + NADP+ <=> Acetyl-CoA + CO2 + NADPH + H+ (R00706, EC 1.2.1.18). Catalysed by malonate-semialdehyde dehydrogenase (acetylating) / methylmalonate-semialdehyde dehydrogenase: iolA.
- 3-Oxopropanoate <=> beta-Alanine. L-Alanine + 3-Oxopropanoate <=> Pyruvate + beta-Alanine (R00907, EC 2.6.1.18). Catalysed by beta-alanine--pyruvate transaminase: opaB (RL3538), opaA (pRL120419).
- beta-Alanine <=> 3-Oxopropanoate. beta-Alanine + 2-Oxoglutarate <=> 3-Oxopropanoate + L-Glutamate (R00908, EC 2.6.1.19). Catalysed by 4-aminobutyrate aminotransferase: goaG (RL0102).
- beta-Alanine => Pantothenate. ATP + (R)-Pantoate + beta-Alanine <=> AMP + Diphosphate + Pantothenate (R02473, EC 6.3.2.1). Catalysed by pantoate--beta-alanine ligase: panC (pRL120359).
- Malonyl-CoA => Acetyl-CoA. Malonyl-CoA <=> Acetyl-CoA + CO2 (R00233, EC 4.1.1.9). Catalysed by malonyl-CoA decarboxylase: matA (RL0990).
- 3-Aminopropanal => beta-Alanine. 3-Aminopropanal + NAD+ + H2O <=> beta-Alanine + NADH + H+ (R00904, EC 1.2.1.3). Catalysed by aldehyde dehydrogenase (NAD+): RL2745, pRL120630, pRL110154.
- 4-Aminobutyraldehyde => 4-Aminobutanoate. 4-Aminobutyraldehyde + NAD+ + H2O <=> 4-Aminobutanoate + NADH + H+ (R02549, EC 1.2.1.19, 1.2.1.3). Catalysed by aldehyde dehydrogenase (NAD+): RL2745, pRL120630, pRL110154; aminobutyraldehyde dehydrogenase: RL4194.
- 1,3-Diaminopropane => 3-Aminopropanal. 1,3-Diaminopropane + Oxygen + H2O <=> 3-Aminopropanal + Ammonia + Hydrogen peroxide (R03139, EC 1.4.3.21). Catalysed by primary-amine oxidase: RL3036.

## Modules complete in this genome
- Pyrimidine degradation, uracil => beta-alanine, thymine => 3-aminoisobutanoate (M00046)
